Type III secretion system in Rhizorhabdus dicambivorans Ndbn-20

Genome GCF_002355275.1 (Alphaproteobacteria); 4 of 37 orthologous groups present.

- MltE, Lytic murein transglycosylase or regulatory protein (may contain LysM/invasin domain), includes type III secretion system proteins IagB/IpgF/YsaH (COG0741): CMV14_RS06650 (WP_238147213.1, 592 aa), CMV14_RS12425 (WP_066959229.1, 655 aa), CMV14_RS12695 (WP_096367851.1, 199 aa), CMV14_RS12905 (WP_238147026.1, 237 aa), CMV14_RS17960 (WP_066962686.1, 191 aa), CMV14_RS19220 (WP_066961310.1, 303 aa), CMV14_RS22360 (WP_269148371.1, 228 aa)
- SctL, Flagellar biosynthesis/Type III secretion system stator protein FliH/YscL/OrgB/HrpE, SctL family (COG1317): CMV14_RS08490 (WP_066969224.1, 216 aa)
- SctN, Flagellar biosynthesis/Type III secretion system ATPase FliI/YscN/InvC/EscN, SctN family (COG1157): CMV14_RS08485 (WP_066969226.1, 441 aa)
- SctQ, Flagellar biosynthesis/Type III secretion system protein FliN/YscQ/SpaO/HrcQ, SctQ family (COG1886): CMV14_RS20180 (WP_238147315.1, 104 aa)
Not found in this genome: FlgN (COG3418), LcrH (COG6021), LcrQ (COG6030), SctA (COG6009), SctB (COG6010), SctD (COG6011), SctE (COG5613), SctF (COG6012), SctG (COG3126), SctI (COG6013), SctJ (COG4669), SctK (COG6014), SctO (COG6015), SctP (COG6016), SctR (COG4790), SctS (COG4794), SctT (COG4791), SctU (COG4792), SctV (COG4789), SctW (COG6017), SycN (COG6023), TyeA (COG6024), YlqH (COG2257), YopE (COG6025), YopH (COG5599), YopM (COG4886), YopP (COG6026), YopR (COG6028), YopT (COG6029), YscB (COG6020), YscE (COG6019), YscG (COG6018), YscX (COG6022)
